Pantothenate/CoA biosynthesis in Roseimaritima ulvae UC8

Genome GCF_008065135.1 (Planctomycetota); 8 of 13 orthologous groups present.

- PanB, Ketopantoate hydroxymethyltransferase (COG0413; EC 2.1.2.11): UC8_RS01130 (WP_068141734.1, 268 aa)
  (6R)-5,10-methylene-5,6,7,8-tetrahydrofolate + 3-methyl-2-oxobutanoate + H2O = 2-dehydropantoate + (6S)-5,6,7,8-tetrahydrofolate
- PanE, Ketopantoate reductase (COG1893; EC 1.1.1.169): UC8_RS18100 (WP_068137098.1, 319 aa)
  (R)-pantoate + NADP(+) = 2-dehydropantoate + NADPH + H(+)
- PanD, Aspartate 1-decarboxylase (COG0853; EC 4.1.1.11): UC8_RS01725 (WP_068134545.1, 150 aa)
  L-aspartate + H(+) = beta-alanine + CO2
- GadA, Aspartate 1-decarboxylase (COG0076; EC 4.1.1.11): UC8_RS09230 (WP_068139469.1, 533 aa)
  L-aspartate + H(+) = beta-alanine + CO2
- PanC, Pantothenate synthetase (pantoate--beta-alanine ligase, AMP-forming) (COG0414; EC 6.3.2.1): UC8_RS14845 (WP_238388671.1, 298 aa)
  (R)-pantoate + beta-alanine + ATP = (R)-pantothenate + AMP + diphosphate + H(+)
- CoaBC, Phosphopantothenoylcysteine synthetase (COG0452; EC 4.1.1.36;EC 6.3.2.5): UC8_RS02295 (WP_068142030.1, 180 aa), UC8_RS07065 (WP_068132425.1, 218 aa)
  N-[(R)-4-phosphopantothenoyl]-L-cysteine + H(+) = (R)-4'-phosphopantetheine + CO2; (R)-4'-phosphopantothenate + L-cysteine + CTP = N-[(R)-4-phosphopantothenoyl]-L-cysteine + CMP + diphosphate + H(+)
- CoaD, Phosphopantetheine adenylyltransferase (COG0669; EC 2.7.7.3): UC8_RS21755 (WP_068131666.1, 171 aa)
  (R)-4'-phosphopantetheine + ATP + H(+) = 3'-dephospho-CoA + diphosphate
- CoaE, Dephospho-CoA kinase (COG0237; EC 2.7.1.24): UC8_RS07765 (WP_068133134.1, 235 aa)
  3'-dephospho-CoA + ATP = ADP + CoA + H(+)
Not found in this genome: aPPS (COG1701), CoaA (COG1072), PanK (COG5146), PoK (COG1829), CAB4 (COG1019)
